Beta-alanine biosynthesis II

Organism: Manihot esculenta
Source: Plant Reactome R-MES-1119445; GO: obsolete beta-alanine biosynthetic process via 3-hydroxypropionate (GO:0033395)

Inferred computationally, by protein orthology, from the curated rice pathway; names of forms and residue numbers follow that pathway's proteins.

Part of: Amino acid biosynthesis

Steps (the source gives no order; links and order are inferred where one step's product is used by another):

1. FAD+propionyl-CoA->FADH2+Aacrylyl-CoA
Inputs: FAD + PROP-CoA
Outputs: FADH2 + acryloyl-CoA
Location: mitochondrial matrix
Catalysed by: acyl-CoA dehydrogenase, oxidoreductase activity, acting on the CH-CH group of donors (EC 1.3)
Where:
  PROP-CoA = propionyl-CoA(4-)
  acyl-CoA dehydrogenase = any of LOC110628500, LOC110621130
Next: step 2

2. acrylyl-CoA+H2O->3-hydroxypropionyl-CoA
Inputs: acryloyl-CoA + H2O
Outputs: 3-hydroxypropionyl-CoA
Location: mitochondrial matrix
Catalysed by: Homologues of enoyl-CoA hydratase (LOC_Os02g17390), enoyl-CoA hydratase activity (EC 4.2.1.17)
Where:
  3-hydroxypropionyl-CoA = 3-hydroxypropanoyl-CoA
  Homologues of enoyl-CoA hydratase (LOC_Os02g17390) = any of LOC110611736, LOC110603692

Genes (4): LOC110603692, LOC110611736, LOC110621130, LOC110628500